A KEGG organism pathway
Organism: Gymnodinialimonas sp. 57CJ19 (Prokaryotes > Bacteria > Alphaproteobacteria > Gymnodinialimonas)
The steps and any description are KEGG's general ones. This genome's genes are matched to them by orthology.

Reaction sequence 1
1. D-Glucose 1-phosphate => dTDP-glucose. dTTP + D-Glucose 1-phosphate <=> Diphosphate + dTDP-glucose (R02328, EC 2.7.7.24). Catalysed by glucose-1-phosphate thymidylyltransferase: rfbA (AADW23_01625).
2. dTDP-glucose => dTDP-4-oxo-6-deoxy-D-glucose. dTDP-glucose <=> dTDP-4-oxo-6-deoxy-D-glucose + H2O (R06513, EC 4.2.1.46). Catalysed by dTDP-glucose 4,6-dehydratase: rfbB (AADW23_01635).
3. dTDP-4-oxo-6-deoxy-D-glucose <=> dTDP-4-dehydro-beta-L-rhamnose (R06514, EC 5.1.3.13). Catalysed by dTDP-4-dehydrorhamnose 3,5-epimerase: rfbC (AADW23_01640).
4. dTDP-4-dehydro-beta-L-rhamnose => dTDP-L-rhamnose. dTDP-L-rhamnose + NADP+ <=> dTDP-4-dehydro-beta-L-rhamnose + NADPH + H+ (R02777, EC 1.1.1.133). Catalysed by dTDP-4-dehydrorhamnose reductase: rfbD (AADW23_01630).

Further reactions
- D-Glucose 1-phosphate <=> D-Glucose 6-phosphate (R08639, EC 5.4.2.2). Catalysed by phosphoglucomutase: AADW23_09820.
- 1D-myo-Inositol 3-phosphate => myo-Inositol. 1D-myo-Inositol 3-phosphate + H2O <=> myo-Inositol + Orthophosphate (R01187, EC 3.1.3.25). Catalysed by myo-inositol-1(or 4)-monophosphatase: AADW23_00160, AADW23_01435, AADW23_04675.
- myo-Inositol => 2,4,6/3,5-Pentahydroxycyclohexanone. myo-Inositol + NAD+ <=> 2,4,6/3,5-Pentahydroxycyclohexanone + NADH + H+ (R01183, EC 1.1.1.18). Catalysed by myo-inositol 2-dehydrogenase / D-chiro-inositol 1-dehydrogenase: iolG (AADW23_00560).
- D-Glucose => D-Glucose 6-phosphate. ATP + D-Glucose <=> ADP + D-Glucose 6-phosphate (R00299, EC 2.7.1.2). Catalysed by glucokinase: AADW23_15085.

Name of this pathway: Streptomycin biosynthesis - Gymnodinialimonas sp. 57CJ19
KEGG pathway gyj00521
Class: Metabolism > Biosynthesis of other secondary metabolites

Modules complete in this genome
- dTDP-L-Rha biosynthesis, Glc-1P => dTDP-L-Rha (M00793)
